Putrescine degradation in Camelus dromedarius

Class: Amine and polyamine degradation. Proteins placed by automatic annotation (unreviewed entries).

Sub-pathway: N-acetylputrescine from putrescine
Step 1 of 1: diamine N-acetyltransferase (EC 2.3.1.57). Genes: Cadr_000003593 (A0A5N4C3B0)
  an alkane-alpha,omega-diamine + acetyl-CoA = an N-acetylalkane-alpha,omega-diamine + CoA + H(+) [RHEA:11116]
  spermine + acetyl-CoA = N(1)-acetylspermine + CoA + H(+) [RHEA:33099]
  spermidine + acetyl-CoA = N(1)-acetylspermidine + CoA + H(+) [RHEA:28150]
